Histidine metabolism - Ferrimonas lipolytica
KEGG pathway fes00340
Organism: Ferrimonas lipolytica (Prokaryotes > Bacteria > other Gammaproteobacteria > Ferrimonas)
Derived from the reference map by orthology, which does not show that the pathway is active here.
Class: Metabolism > Amino acid metabolism

[Histidine biosynthesis, PRPP => histidine (module M00026, complete in this genome)]
Step 1: 5-Phospho-alpha-D-ribose 1-diphosphate <=> 1-(5-Phospho-D-ribosyl)-ATP. 1-(5-Phospho-D-ribosyl)-ATP + Diphosphate <=> ATP + 5-Phospho-alpha-D-ribose 1-diphosphate (R01071, EC 2.4.2.17). Catalysed by ATP phosphoribosyltransferase: hisG (HER31_07610).
Step 2: 1-(5-Phospho-D-ribosyl)-ATP => Phosphoribosyl-AMP. 1-(5-Phospho-D-ribosyl)-ATP + H2O <=> Phosphoribosyl-AMP + Diphosphate (R04035, EC 3.6.1.31). Catalysed by phosphoribosyl-AMP cyclohydrolase / phosphoribosyl-ATP pyrophosphohydrolase: HER31_07645.
Step 3: Phosphoribosyl-AMP => 5-(5-Phospho-D-ribosylaminoformimino)-1-(5-phosphoribosyl)-imidazole-4-carboxamide. Phosphoribosyl-AMP + H2O <=> 5-(5-Phospho-D-ribosylaminoformimino)-1-(5-phosphoribosyl)-imidazole-4-carboxamide (R04037, EC 3.5.4.19). Catalysed by phosphoribosyl-AMP cyclohydrolase / phosphoribosyl-ATP pyrophosphohydrolase: HER31_07645.
Step 4: 5-(5-Phospho-D-ribosylaminoformimino)-1-(5-phosphoribosyl)-imidazole-4-carboxamide <=> N-(5'-Phospho-D-1'-ribulosylformimino)-5-amino-1-(5''-phospho-D-ribosyl)-4-imidazolecarboxamide (R04640, EC 5.3.1.16). Catalysed by phosphoribosylformimino-5-aminoimidazole carboxamide ribotide isomerase: hisA (HER31_07635).
Step 5: N-(5'-Phospho-D-1'-ribulosylformimino)-5-amino-1-(5''-phospho-D-ribosyl)-4-imidazolecarboxamide => D-erythro-1-(Imidazol-4-yl)glycerol 3-phosphate. N-(5'-Phospho-D-1'-ribulosylformimino)-5-amino-1-(5''-phospho-D-ribosyl)-4-imidazolecarboxamide + L-Glutamine <=> D-erythro-1-(Imidazol-4-yl)glycerol 3-phosphate + 1-(5'-Phosphoribosyl)-5-amino-4-imidazolecarboxamide + L-Glutamate (R04558, EC 4.3.2.10). Catalysed by imidazole glycerol-phosphate synthase subunit HisF: hisF (HER31_07640); imidazole glycerol-phosphate synthase subunit HisH: hisH (HER31_07630).
Step 6: D-erythro-1-(Imidazol-4-yl)glycerol 3-phosphate => 3-(Imidazol-4-yl)-2-oxopropyl phosphate. D-erythro-1-(Imidazol-4-yl)glycerol 3-phosphate <=> 3-(Imidazol-4-yl)-2-oxopropyl phosphate + H2O (R03457, EC 4.2.1.19). Catalysed by imidazoleglycerol-phosphate dehydratase / histidinol-phosphatase: hisB (HER31_07625).
Step 7: 3-(Imidazol-4-yl)-2-oxopropyl phosphate <=> L-Histidinol phosphate. L-Histidinol phosphate + 2-Oxoglutarate <=> 3-(Imidazol-4-yl)-2-oxopropyl phosphate + L-Glutamate (R03243, EC 2.6.1.9). Catalysed by histidinol-phosphate aminotransferase: HER31_06870, hisC (HER31_07620).
Step 8: L-Histidinol phosphate => L-Histidinol. L-Histidinol phosphate + H2O <=> L-Histidinol + Orthophosphate (R03013, EC 3.1.3.15). Catalysed by imidazoleglycerol-phosphate dehydratase / histidinol-phosphatase: hisB.
Step 9: L-Histidinol => L-Histidinal. L-Histidinol + NAD+ <=> L-Histidinal + NADH + H+ (R03012, EC 1.1.1.23). Catalysed by histidinol dehydrogenase: hisD (HER31_07615).
Step 10: L-Histidinal => L-Histidine. L-Histidinal + H2O + NAD+ <=> L-Histidine + NADH + H+ (R01163, EC 1.1.1.23). Catalysed by histidinol dehydrogenase: hisD.

[Further reactions]
L-Glutamate + L-Cysteine => gamma-L-Glutamyl-L-cysteine. ATP + L-Glutamate + L-Cysteine <=> ADP + Orthophosphate + gamma-L-Glutamyl-L-cysteine (R00894, EC 6.3.2.2). Catalysed by glutamate---cysteine ligase: HER31_00890.
N-Formyl-L-aspartate => L-Aspartate. N-Formyl-L-aspartate + H2O <=> Formate + L-Aspartate (R00526, EC 3.5.1.15). Catalysed by aspartoacylase: HER31_08370.

[Modules complete in this genome]
Histidine biosynthesis, PRPP => histidine (M00026)
